Tricarboxylic acid cycle in Zopfia rhizophila CBS 207.26

Class: Carbohydrate metabolism. Proteins placed by automatic annotation (unreviewed entries).

Sub-pathway: succinate from succinyl-CoA (ligase route)
Step 1 of 1: succinate--CoA ligase (ADP-forming) (EC 6.2.1.5). Genes: K469DRAFT_702375 (A0A6A6DAG1), K469DRAFT_720085 (A0A6A6EGD0)
  succinate + ATP + CoA = succinyl-CoA + ADP + phosphate [RHEA:17661]

Sub-pathway: fumarate from succinate (eukaryal route)
Step 1 of 1: succinate dehydrogenase (EC 1.3.5.1). Genes: K469DRAFT_708457 (A0A6A6E1S0), K469DRAFT_657521 (A0A6A6ELS8)
  a quinone + succinate = fumarate + a quinol [RHEA:40523]
